Glycine, serine, alanine, and threonine metabolism in Nocardioides halotolerans DSM 19273
Subsystem of EMBL GEMs Nocardioides halotolerans DSM 19273, a genome-scale metabolic model of Nocardioides halotolerans DSM 19273. It holds 3 reactions and 4 genes.
The model file names no subsystems; reactions are grouped by the subsystem or pathway that their identifiers have in BiGG, VMH, KEGG or MetaCyc, so a group may be only a fragment of its pathway.

1. HSDx, EC 1.1.1.3
   L-Homoserine + NAD+ <-> L-Aspartate 4-semialdehyde + H+ + NADH  (cytosol)
   Genes: WP_028650973.1

2. L-allo-Threonine Aldolase, EC 4.1.2.5
   L-Allo-threonine -> Acetaldehyde + Glycine  (cytosol)
   Genes: WP_028650594.1 or WP_028651892.1 or WP_051247341.1

3. Threonine aldolase, EC 4.1.2.5
   L-Threonine -> Acetaldehyde + Glycine  (cytosol)
   Genes: WP_028650594.1 or WP_028651892.1

Genes: WP_028650973.1, WP_028650594.1, WP_028651892.1, WP_051247341.1